AGORA2 Lactobacillus vaccinostercus DSM 20634: Glutamate metabolism
Organism: Lactobacillus vaccinostercus DSM 20634
4 reactions and 6 genes.
Reactions are grouped by the subsystem they have in other AGORA2 strains.

reaction | equation | compartment | EC | gene rule | PMID
GLUR: glutamate racemase | D-Glutamate <=> L-glutamate | cytoplasm | 5.1.1.3 | FC26_RS08860 or FC26_RS06960 | -
GLNS: Glutamine Synthetase | ATP + L-glutamate + Ammonium => ADP + L-glutamine + proton + hydrogenphosphate | cytoplasm | 6.3.1.2 | FC26_RS03520 | -
GLUOX: L-Glutamate:NADP+ oxidoreductase (transaminating) | 2 L-glutamate + Nicotinamide adenine dinucleotide phosphate <=> 2-Oxoglutarate + L-glutamine + proton + Nicotinamide adenine dinucleotide phosphate - reduced | cytoplasm | 1.4.1.13 | FC26_RS06450 and FC26_RS06445 | -
GLUDy: glutamate dehydrogenase (NADP) | L-glutamate + Water + Nicotinamide adenine dinucleotide phosphate <=> 2-Oxoglutarate + proton + Nicotinamide adenine dinucleotide phosphate - reduced + Ammonium | cytoplasm | 1.4.1.4 | FC26_RS02695 | -